RNA processing > pre-mRNA splicing > U2-type-intron-specific major spliceosome > U2 small nuclear ribonucleoprotein particle (snRNP) > pre-mRNA splicing factor (SPF31)
Marchantia polymorpha, MapMan bin assignment (PLAZA 5.0)

Identifier: 16.2.1.2.7
Parent bin: RNA processing > pre-mRNA splicing > U2-type-intron-specific major spliceosome > U2 small nuclear ribonucleoprotein particle (snRNP)

Genes assigned to this bin (1):
- Mapoly0009s0161
